Organism: Cucumis sativus L.
Source: MapMan bin assignment (PLAZA 5.0)

Genes assigned to this bin (1):
- CsaV3_5G038720

MapMan bin: Phytohormone action > auxin > transport > polar auxin transport > regulatory protein (BIG)
Identifier: 11.2.4.1.3
Parent bin: Phytohormone action > auxin > transport > polar auxin transport
